# Cell cycle organisation > DNA replication > elongation > DNA-tracking platform > PCNA sliding clamp loader complex > component RFC2

Organism: Trifolium pratense
Source: MapMan bin assignment (PLAZA 5.0)

Genes assigned to this bin (1):
- TPR.G19233

Identifier: 13.2.3.4.2.2
Parent bin: Cell cycle organisation > DNA replication > elongation > DNA-tracking platform > PCNA sliding clamp loader complex
